Photosynthesis > photorespiration > glycine decarboxylase complex > glycine dehydrogenase component P-protein
Olea europaea, MapMan bin assignment (PLAZA 5.0)

Identifier: 1.3.4.1
Parent bin: Photosynthesis > photorespiration > glycine decarboxylase complex

Genes assigned to this bin (1):
- Oeu003985.1
